# Carbapenem biosynthesis - Serratia nevei
KEGG pathway snev00332
Organism: Serratia nevei (Prokaryotes > Bacteria > Enterobacteria > Serratia)
The steps and any description are KEGG's general ones. This genome's genes are matched to them by orthology.
Class: Metabolism > Biosynthesis of other secondary metabolites

Carbapenems are broad-spectrum beta-lactam antibiotics, which are often considered as the antibiotics of last resort. A naturally occurring carbapenem, thienamycin, was first discovered in Streptomyces cattleya. This diagram shows how a simple carbapenem, carbapenem-3-carboxylate, is synthesized from malonyl-CoA and pyrroline-5-carboxylate. For structurally complex carbapenems, such as thienamycin, olivanic acid, epi-thienamycin and carbapenems of the OA-6129 group, uncertainty remains about the mechanism and timing for the inversion of the C-5 carbapenam bridgehead, the desaturation of the C-2/C-3 bond and the attachment of the C-2 and C-6 side chains.

Reactions
- L-Glutamate => L-Glutamyl 5-phosphate. ATP + L-Glutamate <=> ADP + L-Glutamyl 5-phosphate (R00239, EC 2.7.2.11). Catalysed by glutamate 5-kinase: proB (OI978_02125).
- L-Glutamyl 5-phosphate => L-Glutamate 5-semialdehyde. L-Glutamate 5-semialdehyde + Orthophosphate + NADP+ <=> L-Glutamyl 5-phosphate + NADPH + H+ (R03313, EC 1.2.1.41). Catalysed by glutamate-5-semialdehyde dehydrogenase: proA (OI978_02120).
